Hydrogen sulfide biosynthesis in Winogradskyella arenosi

Class: Sulfur metabolism. Proteins placed by automatic annotation (unreviewed entries).

Sub-pathway: sulfite from sulfate
Step 2 of 3: adenylyl-sulfate kinase (EC 2.7.1.25). Genes: cysC (DFQ08_105157, A0A368ZBM8)
  adenosine 5'-phosphosulfate + ATP = 3'-phosphoadenylyl sulfate + ADP + H(+) [RHEA:24152]
